Organism: Zea mays
Source: MapMan bin assignment (PLAZA 5.0)

Cyclodeaminase (1):
- LOC100283455 (mu-crystallin)

Pipecolate N-hydroxylase (1):
LOC103631795

Pipecolate oxidase (4):
LOC100273204, LOC100283154, LOC100283462, LOC103635090

MapMan bin: External stimuli response > pathogen > defense mechanisms > systemic acquired resistance (SAR) > pipecolic acid metabolism
Identifier: 26.9.3.1.5
Parent bin: External stimuli response > pathogen > defense mechanisms > systemic acquired resistance (SAR)
Child terms with annotated genes: External stimuli response > pathogen > defense mechanisms > systemic acquired resistance (SAR) > pipecolic acid metabolism > cyclodeaminase (SARD4) (1); External stimuli response > pathogen > defense mechanisms > systemic acquired resistance (SAR) > pipecolic acid metabolism > pipecolate N-hydroxylase (FMO1) (1); External stimuli response > pathogen > defense mechanisms > systemic acquired resistance (SAR) > pipecolic acid metabolism > pipecolate oxidase (SOX) (4)
